One subsystem of EMBL GEMs Alicyclobacillus vulcanalis DSM 16176, a genome-scale metabolic model of Alicyclobacillus vulcanalis DSM 16176: 4 reactions and 4 genes.
The model file names no subsystems; reactions are grouped by the subsystem or pathway that their identifiers have in BiGG, VMH, KEGG or MetaCyc, so a group may be only a fragment of its pathway.

1. Fatty acid  CoA ligase  hexadecanoate, EC 6.2.1.3
   ATP + CoA + Hexadecanoate (n-C16:0) => AMP + Palmitoyl-CoA (n-C16:0CoA) + Diphosphate  (cytosol)
   Genes: WP_076344260.1 or WP_076345796.1 or WP_076346686.1 or WP_084182573.1

2. Fatty acid  CoA ligase  hexadecenoate
   ATP + CoA + Hexadecenoate (n-C16:1) => AMP + Hexadecenoyl-CoA (n-C16:1CoA) + Diphosphate  (cytosol)
   Genes: WP_076345796.1 or WP_076346686.1 or WP_084182573.1

3. Fatty acid  CoA ligase  octadecanoate, EC 6.2.1.3
   ATP + CoA + Octadecanoate (n-C18:0) => AMP + Diphosphate + Stearoyl-CoA (n-C18:0CoA)  (cytosol)
   Genes: WP_076344260.1

4. Fatty acid  CoA ligase  octadecenoate
   ATP + CoA + Octadecenoate (n-C18:1) => AMP + Octadecenoyl-CoA (n-C18:1CoA) + Diphosphate  (cytosol)
   Genes: WP_076345796.1 or WP_076346686.1 or WP_084182573.1

Genes: WP_076344260.1, WP_076345796.1, WP_076346686.1, WP_084182573.1

Subsystem: Fatty acid activation